Organism: Sanguibacter antarcticus. Proteins placed by automatic annotation (unreviewed entries).

Member: glucose-1-phosphate adenylyltransferase (EC 2.7.7.27). Genes: glgC (ATL42_1244, A0A2A9E498)
  alpha-D-glucose 1-phosphate + ATP + H(+) = ADP-alpha-D-glucose + diphosphate [RHEA:12120]
Member: maltokinase (EC 2.7.1.175). Genes: ATL42_0490 (A0A2A9E366)
  D-maltose + ATP = alpha-maltose 1-phosphate + ADP + H(+) [RHEA:31915]
Other members. Genes: glgB (ATL42_0489, A0A2A9E125)

Pathway: glycogen biosynthesis (glycan biosynthesis) in Sanguibacter antarcticus.
